Siroheme biosynthesis in Methanospirillum hungatei JF-1

Class: Porphyrin-containing compound metabolism. Proteins placed by automatic annotation (unreviewed entries).

Sub-pathway: sirohydrochlorin from precorrin-2
Step 1 of 1: precorrin-2 dehydrogenase (EC 1.3.1.76). Genes: Mhun_2563 (Q2FTK6)
  precorrin-2 + NAD(+) = sirohydrochlorin + NADH + 2 H(+) [RHEA:15613]
